KBase model GCF_000219105.1: Fructose and mannose metabolism
Organism: Corallococcus macrosporus
5 reactions and 6 genes.
The model file names no subsystems; reactions are grouped by the subsystem or pathway that their identifiers have in BiGG, VMH, KEGG or MetaCyc, so a group may be only a fragment of its pathway.

reaction | equation | compartment | EC | gene rule | PMID
ATP:D-fructose-1-phosphate 6-phosphotransferase | ATP + D-fructose-1-phosphate <=> ADP + H+ + D-fructose-1,6-bisphosphate | cytosol | 2.7.1.56 | LILAB_RS19185 | -
D-Mannose 6-phosphate 1,6-phosphomutase | D-mannose-6-phosphate <=> D-Mannose1-phosphate | cytosol | 5.4.2.8 | LILAB_RS25095 and LILAB_RS13770 | -
GTP:alpha-D-mannose-1-phosphate guanylyltransferase | GTP + D-Mannose1-phosphate <=> PPi + GDP-mannose | cytosol | 2.7.7.13 | LILAB_RS25095 | -
GDP-mannose 4,6-hydro-lyase (GDP-4-dehydro-6-deoxy-D-mannose-forming) | GDP-mannose => H2O + GDP-4-dehydro-D-rhamnose | cytosol | 4.2.1.47 | LILAB_RS33905 and LILAB_RS33900 | -
GDP:D-mannose-1-phosphate guanylyltransferase | GDP + D-Mannose1-phosphate <=> Phosphate + GDP-mannose | cytosol | 2.7.7.22 | LILAB_RS13760 | -

Genes: LILAB_RS33905, LILAB_RS33900, LILAB_RS25095, LILAB_RS19185, LILAB_RS13760, LILAB_RS13770